Organism: Filobasidium floriforme. Proteins placed by automatic annotation (unreviewed entries).

Member: 2-(3-amino-3-carboxypropyl)histidine synthase (EC 2.5.1.108). Genes: FFLO_01279 (A0A8K0JV07)
  L-histidyl-[translation elongation factor 2] + S-adenosyl-L-methionine = 2-[(3S)-amino-3-carboxypropyl]-L-histidyl-[translation elongation factor 2] + S-methyl-5'-thioadenosine + H(+) [RHEA:36783]
Member: diphthine methyl ester synthase (EC 2.1.1.314). Genes: FFLO_01272 (A0A8K0NSV0)
  2-[(3S)-amino-3-carboxypropyl]-L-histidyl-[translation elongation factor 2] + 4 S-adenosyl-L-methionine = diphthine methyl ester-[translation elongation factor 2] + 4 S-adenosyl-L-homocysteine + 3 H(+) [RHEA:42652]
Other members. Genes: FFLO_04874 (A0A8K0JNF1)

Pathway: peptidyl-diphthamide biosynthesis (protein modification) in Filobasidium floriforme.
